IMP biosynthesis via salvage pathway in Fulmarus glacialis

Class: Purine metabolism. Proteins placed by automatic annotation (unreviewed entries).

Sub-pathway: IMP from hypoxanthine
Step 1 of 1: hypoxanthine phosphoribosyltransferase (EC 2.4.2.8). Genes: N327_03072 (A0A093IXC4)
  IMP + diphosphate = hypoxanthine + 5-phospho-alpha-D-ribose 1-diphosphate [RHEA:17973]
